A KEGG organism pathway
Organism: Candidatus Planktophila lacus (Prokaryotes > Bacteria > Actinomycetota > Planktophila)
Genes are placed on KEGG's reference pathway by orthology. The organism may not use every step.

[Reactions]
L-Selenocysteine => L-Alanine + Hydrogen selenide. L-Selenocysteine + Reduced acceptor <=> Hydrogen selenide + L-Alanine + Acceptor (R03599, EC 4.4.1.16). Catalysed by cysteine desulfurase / selenocysteine lyase: A1s21148_03290.
Selenate => Adenylyl selenate. ATP + Selenate <=> Diphosphate + Adenylyl selenate (R04929, EC 2.7.7.4). Catalysed by bifunctional enzyme CysN/CysC: A1s21148_05190; sulfate adenylyltransferase subunit 2: A1s21148_05195.
L-Selenocysteine => L-Selenocystathionine. O-Phosphorylhomoserine + L-Selenocysteine <=> L-Selenocystathionine + Orthophosphate (R04944, EC 2.5.1.48). Catalysed by cystathionine gamma-synthase: A1s21148_05295.
L-Selenocystathionine => Selenohomocysteine. L-Selenocystathionine + H2O <=> Selenohomocysteine + Ammonia + Pyruvate (R04941, EC 4.4.1.13). Catalysed by cysteine-S-conjugate beta-lyase: A1s21148_05305.
Selenohomocysteine => L-Selenomethionine. Selenohomocysteine + 5-Methyltetrahydropteroyltri-L-glutamate <=> L-Selenomethionine + Tetrahydropteroyltri-L-glutamate (R09365, EC 2.1.1.13). Catalysed by 5-methyltetrahydrofolate--homocysteine methyltransferase: A1s21148_03590.
L-Selenomethionine => Selenomethionyl-tRNA(Met). ATP + L-Selenomethionine + tRNA(Met) <=> AMP + Diphosphate + Selenomethionyl-tRNA(Met) (R04773, EC 6.1.1.10). Catalysed by methionyl-tRNA synthetase: A1s21148_00760.
L-Selenocysteine => L-Selenocystathionine. O-Succinyl-L-homoserine + L-Selenocysteine <=> L-Selenocystathionine + Succinate (R04946, EC 2.5.1.48). Catalysed by cystathionine gamma-synthase: A1s21148_05295.
Selenite => Hydrogen selenide. Hydrogen selenide + 3 NADP+ + 3 H2O <=> Selenite + 3 NADPH + 5 H+ (R03596, EC 1.8.1.9). Catalysed by thioredoxin reductase (NADPH): A1s21148_07370.
Methylselenic acid => Methaneselenol. 2 NADPH + 2 H+ + Methylselenic acid <=> 2 NADP+ + 2 H2O + Methaneselenol (R09372, EC 1.8.1.9). Catalysed by thioredoxin reductase (NADPH): A1s21148_07370.

This pathway is Selenocompound metabolism - Candidatus Planktophila lacus.
KEGG pathway plan00450
Class: Metabolism > Metabolism of other amino acids
